Organism: Leptospira brenneri. Proteins placed by automatic annotation (unreviewed entries).

Sub-pathway: 2-oxobutanoate from L-threonine
Step 1 of 1: threonine ammonia-lyase (EC 4.3.1.19). Genes: ilvA (EHQ30_15425, A0A2M9Y2N2)
  L-threonine = 2-oxobutanoate + NH4(+) [RHEA:22108]

Sub-pathway: L-isoleucine from 2-oxobutanoate
Step 1 of 4: acetolactate synthase (EC 2.2.1.6). Genes: ilvB (EHQ30_00470, A0A2M9Y0H6), ilvN (EHQ30_00465, A0A2M9Y0N5), ilvB (EHQ30_09660, A0A2M9Y5E6)
  2 pyruvate + H(+) = (2S)-2-acetolactate + CO2 [RHEA:25249]
Step 2 of 4: ketol-acid reductoisomerase (NADP(+)) (EC 1.1.1.86); ketol-acid reductoisomerase [NAD(P)(+)] (EC 1.1.1.383). Genes: ilvC (EHQ30_09215, A0A5F1ZAR8)
  (2R)-2,3-dihydroxy-3-methylbutanoate + NADP(+) = (2S)-2-acetolactate + NADPH + H(+) [RHEA:22068]
  (2R,3R)-2,3-dihydroxy-3-methylpentanoate + NADP(+) = (S)-2-ethyl-2-hydroxy-3-oxobutanoate + NADPH + H(+) [RHEA:13493]
Step 3 of 4: dihydroxy-acid dehydratase (EC 4.2.1.9). Genes: ilvD (EHQ30_05285, A0A2M9Y6B8)
  (2R,3R)-2,3-dihydroxy-3-methylpentanoate = (S)-3-methyl-2-oxopentanoate + H2O [RHEA:27694]
  (2R)-2,3-dihydroxy-3-methylbutanoate = 3-methyl-2-oxobutanoate + H2O [RHEA:24809]
Step 4 of 4: branched-chain-amino-acid transaminase (EC 2.6.1.42). Genes: ilvE (EHQ30_05890, A0A2M9Y5P8)
  L-valine + 2-oxoglutarate = 3-methyl-2-oxobutanoate + L-glutamate [RHEA:24813]
  L-leucine + 2-oxoglutarate = 4-methyl-2-oxopentanoate + L-glutamate [RHEA:18321]
  L-isoleucine + 2-oxoglutarate = (S)-3-methyl-2-oxopentanoate + L-glutamate [RHEA:24801]

Pathway: L-isoleucine biosynthesis (amino-acid biosynthesis) in Leptospira brenneri.
